5-phospho-alpha-D-ribose 1-diphosphate biosynthesis in Companilactobacillus allii

Class: Metabolic intermediate biosynthesis. Proteins placed by automatic annotation (unreviewed entries).

Sub-pathway: 5-phospho-alpha-D-ribose 1-diphosphate from D-ribose 5-phosphate (route I)
Step 1 of 1: ribose-phosphate diphosphokinase (EC 2.7.6.1). Genes: prs (BTM29_01090, A0A1P8Q035), prs (BTM29_05255, A0A1P8Q2D8)
  D-ribose 5-phosphate + ATP = 5-phospho-alpha-D-ribose 1-diphosphate + AMP + H(+) [RHEA:15609]
